Platinum drug resistance - Apodemus sylvaticus (European woodmouse)
KEGG pathway asyl01524
Organism: Apodemus sylvaticus (European woodmouse) (Eukaryotes > Animals > Mammals > Rodents)
Derived from the reference map by orthology, which does not show that the pathway is active here.
Class: Human Diseases > Drug resistance: antineoplastic

## Interactions and regulation (reference wiring, genes placed by orthology)
Key: -> activation, -| inhibition, => induced expression, =| repressed expression, --- binding, -+- dissociation, ..> indirect effect, -/- lost interaction, ... state change.
127680940 [CDKN2A] -| Mdm2
Mdm2 -| Tp53
Tp53 => Fas; Bax; Bak1; Pmaip1; Bbc3 (missing interaction)
Faslg -> Fas
Fas -> Fadd
Fadd -> Casp8
Casp8 -> Casp3; Bid
Casp8 -> Atm; Tp53 (phosphorylation)
Atm -> Tp53 (phosphorylation)
Erbb2 -> Pik3cd group (Pik3cd, Pik3ca, Pik3cb, Pik3r1, Pik3r2, Pik3r3)
Erbb2 -> Mapk1/Mapk3 (indirect effect)
Pik3cd group -> Pdpk1
Pdpk1 -> Akt2/Akt1/Akt3
Akt2/Akt1/Akt3 -> Cdkn1a (phosphorylation)
Akt2/Akt1/Akt3 -| Bad; Casp9 (phosphorylation)
Akt2/Akt1/Akt3 -> Xiap/Birc5/127689445 [BIRC2_3] (indirect effect)
Xiap/Birc5/127689445 [BIRC2_3] -| Casp3; Casp9
Casp9 -> Casp3
Cdkn1a -| Casp3; Map3k5
Bad -| Bcl2l1; Bcl2
Bcl2 -| Bax; Bak1
Bcl2l1 -| Bax; Bak1
Mapk1/Mapk3 -| Bad (phosphorylation)
127684206 [CYC] --- Apaf1
the complex of Apaf1 + 127684206 [CYC] -> Casp9
Pmaip1 -| Bcl2l1; Bcl2
Bbc3 -| Bcl2l1; Bcl2

## Genes
Mgst1 (127679369): microsomal glutathione S-transferase 1 [K00799; EC 2.5.1.18]
Pik3cd (127681686): phosphatidylinositol-4,5-bisphosphate 3-kinase catalytic subunit alpha/beta/delta [K00922; EC 2.7.1.153]
Pik3ca (127683433): phosphatidylinositol-4,5-bisphosphate 3-kinase catalytic subunit alpha/beta/delta [K00922; EC 2.7.1.153]
Pik3cb (127689538): phosphatidylinositol-4,5-bisphosphate 3-kinase catalytic subunit alpha/beta/delta [K00922; EC 2.7.1.153]
Apaf1 (127671244): apoptotic protease-activating factor [K02084]
Bad (127691417): Bcl-2-antagonist of cell death [K02158]
Bax (127669235): apoptosis regulator BAX [K02159]
Bcl2 (127697621): apoptosis regulator Bcl-2 [K02161]
Casp3 (127668739): caspase 3 [K02187; EC 3.4.22.56]
Rev3l (127670188): DNA polymerase zeta [K02350; EC 2.7.7.7]
Fadd (127693499): FAS-associated death domain protein [K02373]
Pik3r1 (127667050): phosphoinositide-3-kinase regulatory subunit alpha/beta/delta [K02649]
Pik3r2 (127668454): phosphoinositide-3-kinase regulatory subunit alpha/beta/delta [K02649]
Pik3r3 (127681120): phosphoinositide-3-kinase regulatory subunit alpha/beta/delta [K02649]
Top2b (127690879): (RefSeq) DNA topoisomerase 2-beta [K03164; EC 5.6.2.2]
Top2a (127693791): (RefSeq) DNA topoisomerase 2-alpha isoform X1 [K03164; EC 5.6.2.2]
Polh (127692123): DNA polymerase eta [K03509; EC 2.7.7.7]
Mapk1 (127665757): (RefSeq) mitogen-activated protein kinase 1 [K04371; EC 2.7.11.24]
Mapk3 (127696363): (RefSeq) mitogen-activated protein kinase 3 [K04371; EC 2.7.11.24]
Faslg (127697691): (RefSeq) tumor necrosis factor ligand superfamily member 6 [K04389]
Fas (127688405): tumor necrosis factor receptor superfamily member 6 [K04390]
Casp8 (127692048): caspase 8 [K04398; EC 3.4.22.61]
Casp9 (127681580): caspase 9 [K04399; EC 3.4.22.62]
Map3k5 (127674176): mitogen-activated protein kinase kinase kinase 5 [K04426; EC 2.7.11.25]
Tp53 (127694234): (RefSeq) cellular tumor antigen p53 isoform X1 [K04451]
Akt2 (127672764): RAC serine/threonine-protein kinase [K04456; EC 2.7.11.1]
Akt1 (127686902): RAC serine/threonine-protein kinase [K04456; EC 2.7.11.1]
Akt3 (127697194): RAC serine/threonine-protein kinase [K04456; EC 2.7.11.1]
Bcl2l1 (127686078): (RefSeq) bcl-2-like protein 1 isoform X1 [K04570]
Xiap (127674346): E3 ubiquitin-protein ligase XIAP [K04725; EC 2.3.2.27]
Bid (127679138): BH3 interacting domain death agonist [K04726]
Atm (127689067): (RefSeq) serine-protein kinase ATM isoform X1 [K04728; EC 2.7.11.1]
Erbb2 (127694575): (RefSeq) receptor tyrosine-protein kinase erbB-2 [K05083; EC 2.7.10.1]
Abcc2 (127687108): ATP-binding cassette, subfamily C (CFTR/MRP), member 2 [K05666]
Pdpk1 (127695076): 3-phosphoinositide dependent protein kinase-1 [K06276; EC 2.7.11.1]
127680940: cyclin-dependent kinase inhibitor 2A [K06621]
Cdkn1a (127669855): cyclin-dependent kinase inhibitor 1A [K06625]
Mdm2 (127671271): E3 ubiquitin-protein ligase Mdm2 [K06643; EC 2.3.2.27]
Birc5 (127694564): (RefSeq) baculoviral IAP repeat-containing protein 5 [K08731]
Mlh1 (127688455): DNA mismatch repair protein MLH1 [K08734]
Msh2 (127687691): DNA mismatch repair protein MSH2 [K08735]
Msh3 (127666555): DNA mismatch repair protein MSH3 [K08736]
Msh6 (127687694): DNA mismatch repair protein MSH6 [K08737]
127684206: cytochrome c, testis-specific [K08738]
Pmaip1 (127663953): phorbol-12-myristate-13-acetate-induced protein 1 [K10131]
Bbc3 (127676304): Bcl-2-binding component 3 [K10132]
Brca1 (127693654): (RefSeq) breast cancer type 1 susceptibility protein isoform X1 [K10605; EC 2.3.2.27]
Xpa (127680764): DNA-repair protein complementing XP-A cells [K10847]
Ercc1 (127675610): DNA excision repair protein ERCC-1 [K10849]
Bak1 (127669491): Bcl-2 homologous antagonist/killer [K14021]
Slc31a1 (127680845): solute carrier family 31 (copper transporter), member 1 [K14686]
127689445: baculoviral IAP repeat-containing protein 3 isoform X1 [K16060]
Atp7b (127668545): P-type Cu+ transporter [K17686; EC 7.2.2.8]
Atp7a (127674340): P-type Cu+ transporter [K17686; EC 7.2.2.8]
